A KEGG organism pathway
Organism: Ectopseudomonas khazarica (Prokaryotes > Bacteria > other Gammaproteobacteria > Ectopseudomonas)
Genes are placed on KEGG's reference pathway by orthology. The organism may not use every step.
Only part of this genome's gene assignments is listed here.

Genes:
* flgA (JLK41_00855): flagellar basal body P-ring formation protein FlgA [K02386]
* flgA (JLK41_16360): flagellar basal body P-ring formation protein FlgA [K02386]
* flgB (JLK41_00860): flagellar basal-body rod protein FlgB [K02387]
* flgB (JLK41_16345): flagellar basal-body rod protein FlgB [K02387]
* flgC (JLK41_00865): flagellar basal-body rod protein FlgC [K02388]
* flgC (JLK41_16340): flagellar basal-body rod protein FlgC [K02388]
* flgD (JLK41_00870): flagellar basal-body rod modification protein FlgD [K02389]
* flgD (JLK41_16335): flagellar basal-body rod modification protein FlgD [K02389]
* flgE (JLK41_00875): flagellar hook protein FlgE [K02390]
* flgE (JLK41_16330): flagellar hook protein FlgE [K02390]
* flgG (JLK41_00885): flagellar basal-body rod protein FlgG [K02392]
* flgG (JLK41_16320): flagellar basal-body rod protein FlgG [K02392]
* flgH (JLK41_00890): flagellar L-ring protein FlgH [K02393]
* flgH (JLK41_16315): flagellar L-ring protein FlgH [K02393]
* flgJ (JLK41_16305): peptidoglycan hydrolase FlgJ [K02395]
* flgK (JLK41_00905): flagellar hook-associated protein 1 [K02396]
* flgK (JLK41_16300): flagellar hook-associated protein 1 [K02396]
* flgM (JLK41_16365): flagellar biosynthesis anti-sigma factor FlgM [K02398]
* flgM (JLK41_24230): flagellar biosynthesis anti-sigma factor FlgM [K02398]
* flgN (JLK41_16370): flagellar biosynthesis protein FlgN [K02399]
* flgN (JLK41_24225): flagellar biosynthesis protein FlgN [K02399]
* flhA (JLK41_16080): flagellar biosynthesis protein FlhA [K02400]
* flhA (JLK41_24300): flagellar biosynthesis protein FlhA [K02400]
* flhB (JLK41_16085): flagellar biosynthesis protein FlhB [K02401]
* flhB (JLK41_24295): flagellar biosynthesis protein FlhB [K02401]
* JLK41_00785: FliA/WhiG family RNA polymerase sigma factor [K02405]
* JLK41_16065: RNA polymerase sigma factor FliA [K02405]
* lafA (JLK41_00810): lateral flagellin LafA [K02406]
* JLK41_16215: flagellin [K02406]
* fliD (JLK41_00760): flagellar hook-associated protein 2 [K02407]
* fliD (JLK41_16205): flagellar hook-associated protein 2 [K02407]
* fliF (JLK41_16165): flagellar M-ring protein FliF [K02409]
* fliF (JLK41_24255): flagellar M-ring protein FliF [K02409]
* fliG (JLK41_16160): flagellar motor switch protein FliG [K02410]
* fliG (JLK41_24250): flagellar motor switch protein FliG [K02410]
* fliI (JLK41_16150): flagellar protein export ATPase FliI [K02412; EC 7.4.2.8]
* fliI (JLK41_24240): flagellar protein export ATPase FliI [K02412; EC 7.4.2.8]
* fliJ (JLK41_16145): flagellar protein FliJ [K02413]
* JLK41_16125: flagellar hook-length control protein FliK [K02414]
* fliN (JLK41_16110): flagellar motor switch protein FliN [K02417]
* fliN (JLK41_24275): flagellar motor switch protein FliN [K02417]
* fliO (JLK41_16105): flagellar protein FliO/FliZ [K02418]
* fliP (JLK41_16100): flagellar biosynthesis protein FliP [K02419]
* fliP (JLK41_24280): flagellar biosynthesis protein FliP [K02419]
* JLK41_24285: flagellar biosynthetic protein FliQ [K02420]
* fliR (JLK41_16090): flagellar biosynthesis protein FliR [K02421]
* fliR (JLK41_24290): flagellar biosynthesis protein FliR [K02421]
* fliS (JLK41_00765): flagellar secretion chaperone FliS [K02422]
* fliS (JLK41_16195): flagellar secretion chaperone FliS [K02422]
* fliS (JLK41_16200): flagellar secretion chaperone FliS [K02422]
* motA (JLK41_00790): flagellar motor stator protein MotA [K02556]
* motA (JLK41_03185): flagellar motor stator protein MotA [K02556]
* JLK41_16040: flagellar motor protein [K02556]
* JLK41_00795: OmpA family protein [K02557]
* motB (JLK41_03190): flagellar motor protein MotB [K02557]
* motD (JLK41_16035): flagellar motor protein MotD [K02557]
* rpoD (JLK41_22055): RNA polymerase primary sigma factor [K03086]
* JLK41_16185: sigma-54-dependent Fis family transcriptional regulator [K10941]
* JLK41_07245: OmpA family protein [K21218]

The pathway described above: Flagellar assembly - Ectopseudomonas khazarica
KEGG pathway pkh02040
Class: Cellular Processes > Cell motility
